One subsystem of Gemmobacter-aquarius (paromita98/RECONSTRUCTION-OF-GENOME-SCALE-METABOLIC-MODEL), a genome-scale metabolic model of Paragemmobacter aquarius: 3 reactions and 6 genes.

reaction | equation | compartment | EC | gene rule | PMID
N-Methylimidazolidine-2,4-dione amidohydrolase (ATP-hydrolysing) | 2 H2O + ATP + N-Methylhydantoin → Phosphate + 2 H+ + ADP + N-Carbamoylsarcosine | cytosol | 3.5.2.14 | (NZ_CP028918_1_2142656_2144710 or NZ_CP028918_1_2177398_2175308) and (NZ_CP028918_1_2167007_2165451 or NZ_CP028918_1_3013632_3011947) and NZ_CP028918_1_2169259_2167613 | -
N-Carbamoylsarcosine amidohydrolase | H2O + 2 H+ + N-Carbamoylsarcosine → CO2 + NH3 + Sarcosine | cytosol | 3.5.1.59 | NZ_CP028918_1_2141842_2142537 | -
Sarcosine:oxygen oxidoreductase (demethylating) | H2O + O2 + Sarcosine → H2O2 + Glycine + Formaldehyde | cytosol | 1.5.3.1 | - | -

Genes: NZ_CP028918_1_2141842_2142537, NZ_CP028918_1_2142656_2144710, NZ_CP028918_1_2177398_2175308, NZ_CP028918_1_2167007_2165451, NZ_CP028918_1_3013632_3011947, NZ_CP028918_1_2169259_2167613

Subsystem: creatinine degradation II